EMBL GEMs Psychroserpens mesophilus JCM 13413: Histidine metabolism
Organism: Psychroserpens mesophilus JCM 13413
14 reactions and 12 genes.
The model file names no subsystems; reactions are grouped by the subsystem or pathway that their identifiers have in BiGG, VMH, KEGG or MetaCyc, so a group may be only a fragment of its pathway.

1. Phosphoribosylpyrophosphate synthetase (PRPPS), EC 2.7.6.1
   ATP + Alpha-D-Ribose 5-phosphate <=> AMP + H+ + 5-Phospho-alpha-D-ribose 1-diphosphate  (cytosol)
   Genes: WP_040252421.1

2. ATP phosphoribosyltransferase (ATPPRT), EC 2.4.2.17
   ATP + 5-Phospho-alpha-D-ribose 1-diphosphate => Diphosphate + 1-(5-Phosphoribosyl)-ATP  (cytosol)
   Genes: WP_040249068.1

3. Phosphoribosyl-ATP pyrophosphatase (PRATPP), EC 3.6.1.31
   H2O + 1-(5-Phosphoribosyl)-ATP => H+ + Diphosphate + 1-(5-Phosphoribosyl)-AMP  (cytosol)
   Genes: WP_040249050.1 or WP_040249065.1

4. Phosphoribosyl-AMP cyclohydrolase (PRAMPC), EC 3.5.4.19
   H2O + 1-(5-Phosphoribosyl)-AMP => 1-(5-Phosphoribosyl)-5-[(5-phosphoribosylamino)methylideneamino]imidazole-4-carboxamide  (cytosol)
   Genes: WP_040249050.1 or WP_040249065.1

5. 1-(5-phosphoribosyl)-5-[(5-phosphoribosylamino)methylideneamino)imidazole-4-carboxamide isomerase (PRMICI), EC 5.3.1.16
   1-(5-Phosphoribosyl)-5-[(5-phosphoribosylamino)methylideneamino]imidazole-4-carboxamide <=> 5-[(5-phospho-1-deoxyribulos-1-ylamino)methylideneamino]-1-(5-phosphoribosyl)imidazole-4-carboxamide  (cytosol)
   Genes: WP_040249056.1

6. Imidazole-glycerol-3-phosphate synthase (IG3PS), EC 4.1.3.-
   L-Glutamine + 5-[(5-phospho-1-deoxyribulos-1-ylamino)methylideneamino]-1-(5-phosphoribosyl)imidazole-4-carboxamide => 5-Amino-1-(5-Phospho-D-ribosyl)imidazole-4-carboxamide + D-erythro-1-(Imidazol-4-yl)glycerol 3-phosphate + L-Glutamate + H+  (cytosol)
   Genes: WP_040249053.1

7. Imidazoleglycerol-phosphate dehydratase (IGPDH), EC 4.2.1.19
   D-erythro-1-(Imidazol-4-yl)glycerol 3-phosphate => H2O + 3-(Imidazol-4-yl)-2-oxopropyl phosphate  (cytosol)
   Genes: WP_040249060.1

8. Histidinol-phosphate transaminase (HSTPT), EC 2.6.1.9
   L-Glutamate + 3-(Imidazol-4-yl)-2-oxopropyl phosphate => 2-Oxoglutarate + L-Histidinol phosphate  (cytosol)
   Genes: WP_040249062.1

9. Histidinol-phosphatase (HISTP), EC 3.1.3.15
   H2O + L-Histidinol phosphate => L-Histidinol + Phosphate  (cytosol)
   Genes: WP_040249060.1

10. Histidinol dehydrogenase (HISTD), EC 1.1.1.23
   H2O + L-Histidinol + 2 NAD+ => 3 H+ + L-Histidine + 2 NADH  (cytosol)
   Genes: WP_040249065.1

11. Histidase r (HISDr), EC 4.3.1.3
   L-Histidine => Ammonium + Urocanate  (cytosol)
   Genes: WP_040253980.1

12. Urocanase (URCN), EC 4.2.1.49
   H2O + Urocanate => 4-Imidazolone-5-propanoate  (cytosol)
   Genes: WP_040248739.1

13. Imidazolonepropionase (IZPN), EC 3.5.2.7
   H2O + 4-Imidazolone-5-propanoate => H+ + N-Formimidoyl-L-glutamate  (cytosol)
   Genes: WP_040249310.1

14. Formimidoylglutamase (FGLU), EC 3.5.3.8
   H+ + H2O + N-Formimidoyl-L-glutamate => L-Glutamate + Formamide  (cytosol)
   Genes: WP_040249315.1

Genes: WP_040249068.1, WP_040249315.1, WP_040253980.1, WP_040249065.1, WP_040249060.1, WP_040249062.1, WP_040249053.1, WP_040249310.1, WP_040249050.1, WP_040249056.1, WP_040252421.1, WP_040248739.1